Organism: Burkholderia ambifaria AMMD. Proteins placed by automatic annotation (unreviewed entries).

Sub-pathway: malonyl-CoA from acetyl-CoA
Step 1 of 1: biotin carboxylase (EC 6.3.4.14). Genes: Bamb_0506 (Q0BIF8)
  N(6)-biotinyl-L-lysyl-[protein] + hydrogencarbonate + ATP = N(6)-carboxybiotinyl-L-lysyl-[protein] + ADP + phosphate + H(+) [RHEA:13501]
Step 1 of 1: acetyl-CoA carboxytransferase (EC 2.1.3.15). Genes: accD (Bamb_3351, Q0BAB7)
  N(6)-carboxybiotinyl-L-lysyl-[protein] + acetyl-CoA = N(6)-biotinyl-L-lysyl-[protein] + malonyl-CoA [RHEA:54728]

Pathway: malonyl-CoA biosynthesis (lipid metabolism) in Burkholderia ambifaria AMMD.
